Organism: Rotaria magnacalcarata. Proteins placed by automatic annotation (unreviewed entries).

Member: protein xylosyltransferase (EC 2.4.2.26). Genes: OVN521_LOCUS14422 (A0A819N5R0), OVN521_LOCUS23971 (A0A819Z491)
  L-seryl-[protein] + UDP-alpha-D-xylose = 3-O-(beta-D-xylosyl)-L-seryl-[protein] + UDP + H(+) [RHEA:50192]

Pathway: chondroitin sulfate biosynthesis (glycan metabolism) in Rotaria magnacalcarata.
